Organism: Xenorhabdus thuongxuanensis. Proteins placed by automatic annotation (unreviewed entries).

Sub-pathway: (R)-pantoate from 3-methyl-2-oxobutanoate
Step 1 of 2: 3-methyl-2-oxobutanoate hydroxymethyltransferase (EC 2.1.2.11). Genes: panB (Xentx_00987, A0A1Q5U637)
  (6R)-5,10-methylene-5,6,7,8-tetrahydrofolate + 3-methyl-2-oxobutanoate + H2O = 2-dehydropantoate + (6S)-5,6,7,8-tetrahydrofolate [RHEA:11824]
Step 2 of 2: 2-dehydropantoate 2-reductase (EC 1.1.1.169). Genes: Xentx_02430 (A0A1Q5TZ57), Xentx_01105 (A0A1Q5U5I5)
  (R)-pantoate + NADP(+) = 2-dehydropantoate + NADPH + H(+) [RHEA:16233]

Sub-pathway: (R)-pantothenate from (R)-pantoate and beta-alanine
Step 1 of 1: pantoate--beta-alanine ligase (AMP-forming) (EC 6.3.2.1). Genes: panC (Xentx_00986, A0A1Q5U644)
  (R)-pantoate + beta-alanine + ATP = (R)-pantothenate + AMP + diphosphate + H(+) [RHEA:10912]

Pathway: (R)-pantothenate biosynthesis (cofactor biosynthesis) in Xenorhabdus thuongxuanensis.
